Tetrahydrofolate biosynthesis in Bordetella genomosp. 4

Class: Cofactor biosynthesis. Proteins placed by automatic annotation (unreviewed entries).

Sub-pathway: 2-amino-4-hydroxy-6-hydroxymethyl-7,8-dihydropteridine diphosphate from 7,8-dihydroneopterin triphosphate
Step 3 of 4: dihydroneopterin aldolase (EC 4.1.2.25). Genes: CAL20_24535 (A0A261TL27)
  7,8-dihydroneopterin = 6-hydroxymethyl-7,8-dihydropterin + glycolaldehyde [RHEA:10540]

Sub-pathway: 7,8-dihydrofolate from 2-amino-4-hydroxy-6-hydroxymethyl-7,8-dihydropteridine diphosphate and 4-aminobenzoate
Step 1 of 2: dihydropteroate synthase (EC 2.5.1.15). Genes: CAL20_06070 (A0A261UB94)
  (7,8-dihydropterin-6-yl)methyl diphosphate + 4-aminobenzoate = 7,8-dihydropteroate + diphosphate [RHEA:19949]
Step 2 of 2: tetrahydrofolate synthase (EC 6.3.2.17); dihydrofolate synthase (EC 6.3.2.12). Genes: CAL20_12780 (A0A261U362)
  (6S)-5,6,7,8-tetrahydrofolyl-(gamma-L-Glu)(n) + L-glutamate + ATP = (6S)-5,6,7,8-tetrahydrofolyl-(gamma-L-Glu)(n+1) + ADP + phosphate + H(+) [RHEA:10580]
  7,8-dihydropteroate + L-glutamate + ATP = 7,8-dihydrofolate + ADP + phosphate + H(+) [RHEA:23584]
  10-formyltetrahydrofolyl-(gamma-L-Glu)(n) + L-glutamate + ATP = 10-formyltetrahydrofolyl-(gamma-L-Glu)(n+1) + ADP + phosphate + H(+) [RHEA:51904]
  (6R)-5,10-methylenetetrahydrofolyl-(gamma-L-Glu)(n) + L-glutamate + ATP = (6R)-5,10-methylenetetrahydrofolyl-(gamma-L-Glu)(n+1) + ADP + phosphate + H(+) [RHEA:51912]

Sub-pathway: 5,6,7,8-tetrahydrofolate from 7,8-dihydrofolate
Step 1 of 1: dihydrofolate reductase (EC 1.5.1.3). Genes: CAL20_22220 (A0A261TMA0)
  (6S)-5,6,7,8-tetrahydrofolate + NADP(+) = 7,8-dihydrofolate + NADPH + H(+) [RHEA:15009]

Not placed at a step:
Other members. Genes: CAL20_21300 (A0A261TL40)
